Phosphatidylglycerol biosynthesis in Bombycilla garrulus

Class: Phospholipid metabolism. Proteins placed by automatic annotation (unreviewed entries).

Sub-pathway: phosphatidylglycerol from CDP-diacylglycerol
Step 1 of 2: CDP-diacylglycerol--glycerol-3-phosphate 1-phosphatidyltransferase (EC 2.7.8.5). Genes: Pgs1 (BOMGAR_R11732, A0A7L1MS91)
  a CDP-1,2-diacyl-sn-glycerol + sn-glycerol 3-phosphate = a 1,2-diacyl-sn-glycero-3-phospho-(1'-sn-glycero-3'-phosphate) + CMP + H(+) [RHEA:12593]
